MapMan bin: Protein biosynthesis > aminoacyl-tRNA synthetase activities
Species: Ceratophyllum demersum
Database: MapMan bin assignment (PLAZA 5.0)
Identifier: 17.2
Parent bin: Protein biosynthesis
Child terms with annotated genes: Protein biosynthesis > aminoacyl-tRNA synthetase activities > alanine-tRNA ligase (3); Protein biosynthesis > aminoacyl-tRNA synthetase activities > histidine-tRNA ligase (2); Protein biosynthesis > aminoacyl-tRNA synthetase activities > isoleucine-tRNA ligase (3); Protein biosynthesis > aminoacyl-tRNA synthetase activities > leucine-tRNA ligase (3); Protein biosynthesis > aminoacyl-tRNA synthetase activities > lysine-tRNA ligase (3); Protein biosynthesis > aminoacyl-tRNA synthetase activities > methionine-tRNA ligase (6); Protein biosynthesis > aminoacyl-tRNA synthetase activities > phenylalanine-tRNA ligase (2); Protein biosynthesis > aminoacyl-tRNA synthetase activities > phenylalanine-tRNA ligase heterodimer (4); Protein biosynthesis > aminoacyl-tRNA synthetase activities > proline-tRNA ligase (2); Protein biosynthesis > aminoacyl-tRNA synthetase activities > serine-tRNA ligase (1); Protein biosynthesis > aminoacyl-tRNA synthetase activities > threonine-tRNA ligase (4); Protein biosynthesis > aminoacyl-tRNA synthetase activities > arginine-tRNA ligase (1); Protein biosynthesis > aminoacyl-tRNA synthetase activities > tryptophan-tRNA ligase (2); Protein biosynthesis > aminoacyl-tRNA synthetase activities > tyrosine-tRNA ligase (4); Protein biosynthesis > aminoacyl-tRNA synthetase activities > valine-tRNA ligase (2); Protein biosynthesis > aminoacyl-tRNA synthetase activities > asparagine-tRNA ligase (7); Protein biosynthesis > aminoacyl-tRNA synthetase activities > aspartate-tRNA ligase (4); Protein biosynthesis > aminoacyl-tRNA synthetase activities > cysteine-tRNA ligase (3); Protein biosynthesis > aminoacyl-tRNA synthetase activities > glutamine-tRNA ligase (2); Protein biosynthesis > aminoacyl-tRNA synthetase activities > glutamate-tRNA ligase (2); Protein biosynthesis > aminoacyl-tRNA synthetase activities > glutamyl-tRNA-dependent amidotransferase complex (4); Protein biosynthesis > aminoacyl-tRNA synthetase activities > glycine-tRNA ligase (1)

Protein biosynthesis > aminoacyl-tRNA synthetase activities > alanine-tRNA ligase (3):
- CDE05G0454
- CDE05G1766
- CDE05G2317

Protein biosynthesis > aminoacyl-tRNA synthetase activities > histidine-tRNA ligase (2):
CDE10G0032, CDE10G0836

Protein biosynthesis > aminoacyl-tRNA synthetase activities > isoleucine-tRNA ligase (3):
- CDE01G0296
- CDE12G0042
- CDE05G1969

Protein biosynthesis > aminoacyl-tRNA synthetase activities > leucine-tRNA ligase (3):
CDE04G0595, CDE04G1529, CDE12G0193

Protein biosynthesis > aminoacyl-tRNA synthetase activities > lysine-tRNA ligase (3):
- CDE10G1063
- CDE10G0109
- CDE10G1081

Protein biosynthesis > aminoacyl-tRNA synthetase activities > methionine-tRNA ligase (6):
CDE12G0518, CDE04G3770, CDE02G1448, CDE06G0050, CDE02G1690, CDE08G1095

Protein biosynthesis > aminoacyl-tRNA synthetase activities > phenylalanine-tRNA ligase (2):
- CDE05G2281
- CDE05G2803

Protein biosynthesis > aminoacyl-tRNA synthetase activities > phenylalanine-tRNA ligase heterodimer (4):
CDE04G1236, CDE06G1318, CDE10G0520, CDE10G0816

Protein biosynthesis > aminoacyl-tRNA synthetase activities > proline-tRNA ligase (2):
- CDE11G0932
- CDE08G1059

Protein biosynthesis > aminoacyl-tRNA synthetase activities > serine-tRNA ligase (1):
CDE10G0434

Protein biosynthesis > aminoacyl-tRNA synthetase activities > threonine-tRNA ligase (4):
CDE05G0643, CDE05G3145, CDE04G2767, CDE07G1746

Protein biosynthesis > aminoacyl-tRNA synthetase activities > arginine-tRNA ligase (1):
CDE05G0481

Protein biosynthesis > aminoacyl-tRNA synthetase activities > tryptophan-tRNA ligase (2):
- CDE08G0778
- CDE02G2857

Protein biosynthesis > aminoacyl-tRNA synthetase activities > tyrosine-tRNA ligase (4):
- CDE05G2156
- CDE05G0570
- CDE04G3144
- CDE02G3904

Protein biosynthesis > aminoacyl-tRNA synthetase activities > valine-tRNA ligase (2):
CDE08G1587 CDE10G1341

Protein biosynthesis > aminoacyl-tRNA synthetase activities > asparagine-tRNA ligase (7):
CDE02G0631, CDE02G2296, CDE04G0341, CDE04G1076, CDE04G2234, CDE07G1974, CDE11G0048

Protein biosynthesis > aminoacyl-tRNA synthetase activities > aspartate-tRNA ligase (4):
- CDE09G0887
- CDE04G3016
- CDE07G1203
- CDE02G0432

Protein biosynthesis > aminoacyl-tRNA synthetase activities > cysteine-tRNA ligase (3):
- CDE01G0265
- CDE09G1140
- CDE11G0910

Protein biosynthesis > aminoacyl-tRNA synthetase activities > glutamine-tRNA ligase (2):
CDE06G1000, CDE07G1238

Protein biosynthesis > aminoacyl-tRNA synthetase activities > glutamate-tRNA ligase (2):
CDE06G2564, CDE07G0190

Protein biosynthesis > aminoacyl-tRNA synthetase activities > glutamyl-tRNA-dependent amidotransferase complex (4):
CDE10G1018, CDE05G3011, CDE10G0177, CDE02G2675

Protein biosynthesis > aminoacyl-tRNA synthetase activities > glycine-tRNA ligase (1):
- CDE08G1318
